MapMan bin: Protein biosynthesis > ribosome biogenesis > large ribosomal subunit (LSU) > LSU processome > pre-60S ribosomal subunit nuclear assembly > assembly factor (NLE)
Species: Chlamydomonas reinhardtii
Database: MapMan bin assignment (PLAZA 5.0)
Identifier: 17.1.2.2.1.12
Parent bin: Protein biosynthesis > ribosome biogenesis > large ribosomal subunit (LSU) > LSU processome > pre-60S ribosomal subunit nuclear assembly

Genes assigned to this bin (1):
- CHLRE_01g000600v5 (uncharacterized protein)
